Paraburkholderia_fungorum_MAG_02_testmultiplegenomes (TheMEMOLab/SalmonMicrobialGenomeAtlas_SMGA): Citric acid cycle
Organism: Paraburkholderia fungorum
17 reactions and 22 genes.

reaction | equation | compartment | EC | gene rule | PMID
aconitase (half-reaction A, Citrate hydro-lyase) | Citrate <=> cis-Aconitate + H2O | cytosol | 4.2.1.3 | Paraburkholderia_fungorum_MAG_02__testmultiplegenomes.RAST.CDS.3769 or Paraburkholderia_fungorum_MAG_02__testmultiplegenomes.RAST.CDS.3850 | -
aconitase (half-reaction B, Isocitrate hydro-lyase) | cis-Aconitate + H2O <=> Isocitrate | cytosol | 4.2.1.3 | Paraburkholderia_fungorum_MAG_02__testmultiplegenomes.RAST.CDS.3769 or Paraburkholderia_fungorum_MAG_02__testmultiplegenomes.RAST.CDS.3850 | -
Isocitrate lyase | Isocitrate => glyoxylate + Succinate | cytosol | 4.1.3.1 | Paraburkholderia_fungorum_MAG_02__testmultiplegenomes.RAST.CDS.8035 | -
succinate dehydrogenase | FAD + Succinate <=> FADH2 + Fumarate | cytosol | 1.3.5.1 | Paraburkholderia_fungorum_MAG_02__testmultiplegenomes.RAST.CDS.6781 or Paraburkholderia_fungorum_MAG_02__testmultiplegenomes.RAST.CDS.6782 | -
fumarate reductase | Fumarate + Menaquinol 8 => Menaquinone 8 + Succinate | cytosol | - | Paraburkholderia_fungorum_MAG_02__testmultiplegenomes.RAST.CDS.6781 and Paraburkholderia_fungorum_MAG_02__testmultiplegenomes.RAST.CDS.6782 | -
succinate dehydrogenase (irreversible) | Ubiquinone-8 + Succinate => Fumarate + Ubiquinol-8 | cytosol | - | (Paraburkholderia_fungorum_MAG_02__testmultiplegenomes.RAST.CDS.6782 and Paraburkholderia_fungorum_MAG_02__testmultiplegenomes.RAST.CDS.6781) or Paraburkholderia_fungorum_MAG_02__testmultiplegenomes.RAST.CDS.6779 or Paraburkholderia_fungorum_MAG_02__testmultiplegenomes.RAST.CDS.6780 | -
fumarate reductase | 2-Demethylmenaquinol 8 + Fumarate => 2-Demethylmenaquinone 8 + Succinate | cytosol | 1.3.99.1 | Paraburkholderia_fungorum_MAG_02__testmultiplegenomes.RAST.CDS.6781 and Paraburkholderia_fungorum_MAG_02__testmultiplegenomes.RAST.CDS.6782 | -
succinyl-CoA synthetase (ADP-forming) | ATP + CoA + Succinate <=> ADP + phosphate + Succinyl-CoA | cytosol | 6.2.1.5 | Paraburkholderia_fungorum_MAG_02__testmultiplegenomes.RAST.CDS.7927 and Paraburkholderia_fungorum_MAG_02__testmultiplegenomes.RAST.CDS.7928 | -
succinyl-CoA:enzyme N6-(dihydrolipoyl)lysine S-succinyltransferase, irreversible | dihydrolipoamide + Succinyl-CoA => S-Succinyldihydrolipoamide + CoA | cytosol | - | Paraburkholderia_fungorum_MAG_02__testmultiplegenomes.RAST.CDS.1208 | -
3-Carboxy-1-hydroxypropyl-ThPP:lipoamide | 3-Carboxy-1-hydroxypropyl-ThPP + lipoamide <=> S-Succinyldihydrolipoamide + Thiamine diphosphate | cytosol | - | Paraburkholderia_fungorum_MAG_02__testmultiplegenomes.RAST.CDS.1209 | -
2-oxoglutarate dehydrogenase | 2-Oxoglutarate + H+ + Thiamine diphosphate => 3-Carboxy-1-hydroxypropyl-ThPP + CO2 | cytosol | - | Paraburkholderia_fungorum_MAG_02__testmultiplegenomes.RAST.CDS.1209 | -
fumarate reductase | Fumarate + Ubiquinol-8 => Ubiquinone-8 + Succinate | cytosol | - | - | -
Fumarase | Fumarate + H2O <=> L-malate | cytosol | 4.2.1.2 | Paraburkholderia_fungorum_MAG_02__testmultiplegenomes.RAST.CDS.7991 or Paraburkholderia_fungorum_MAG_02__testmultiplegenomes.RAST.CDS.3180 | -
Malate Dehydrogenase | L-malate + NAD+ <=> H+ + NADH + Oxaloacetate | cytosol | 1.1.1.299, 1.1.1.37 | Paraburkholderia_fungorum_MAG_02__testmultiplegenomes.RAST.CDS.4748 or Paraburkholderia_fungorum_MAG_02__testmultiplegenomes.RAST.CDS.6784 or Paraburkholderia_fungorum_MAG_02__testmultiplegenomes.RAST.CDS.8192 | -
Oxaloacetate synthase, reversible | Citrate + CoA + H+ <=> Acetyl-CoA + H2O + Oxaloacetate | cytosol | - | Paraburkholderia_fungorum_MAG_02__testmultiplegenomes.RAST.CDS.6777 or Paraburkholderia_fungorum_MAG_02__testmultiplegenomes.RAST.CDS.7281 or Paraburkholderia_fungorum_MAG_02__testmultiplegenomes.RAST.CDS.3419 or Paraburkholderia_fungorum_MAG_02__testmultiplegenomes.RAST.CDS.7989 or Paraburkholderia_fungorum_MAG_02__testmultiplegenomes.RAST.CDS.7311 | -
pyruvate carboxylase | ATP + Bicarbonate + Pyruvate => ADP + H+ + Oxaloacetate + phosphate | cytosol | 6.4.1.1 | Paraburkholderia_fungorum_MAG_02__testmultiplegenomes.RAST.CDS.7389 | -
succinate dehyrdogenase | FADH2 + Ubiquinone-8 <=> FAD + Ubiquinol-8 | cytosol | - | Paraburkholderia_fungorum_MAG_02__testmultiplegenomes.RAST.CDS.6782 or Paraburkholderia_fungorum_MAG_02__testmultiplegenomes.RAST.CDS.6781 | -